# Biotin metabolism - Pseudomonadaceae bacterium T75
KEGG pathway pbau00780
Organism: Pseudomonadaceae bacterium T75 (Prokaryotes > Bacteria > other Gammaproteobacteria > unclassified Pseudomonadaceae)
The steps and any description are KEGG's general ones. This genome's genes are matched to them by orthology.
Class: Metabolism > Metabolism of cofactors and vitamins

Biotin (vitamin H or vitamin B7) is the essential cofactor of biotin-dependent carboxylases, such as pyruvate carboxylase and acetyl-CoA carboxylase. Mammals cannot synthesize biotin, while in bacteria, fungi, and plants it is synthesized from pimelate thioester through different pathways. In E. coli and many organisms, pimelate thioester is derived from malonyl-ACP. The pathway starts with the methylation to malonyl-ACP methyl ester, followed by the fatty acid chain elongation cycle to form pimeloyl-ACP methyl ester, which is then demethylated to form pimeloyl-ACP. Pimeloyl-ACP is converted to biotin through the final four steps in the biotin bicyclic ring assembly, which are conserved among biotin-producing organisms. In B. subtilis, biotin is derived from pimeloyl-ACP formed by oxidative cleavage of long-chain acyl-ACPs. Some bacteria synthesize biotin from pimeloyl-CoA derived from pimelate. Biotin is covalently attached to biotin-dependent carboxylase by biotin protein ligase, also known as holocarboxylase synthase in mammals, to form an active holocarboxylase. After degradation of the biotinylated carboxylase into biocytin, it is further degraded by biotinidase to release free biotin, which is recycled in holocarboxylase synthesis. Biotin is catabolized by beta-oxidation of the valeric acid side chain or oxidation of sulfur in the heterocyclic ring.

Pimeloyl-ACP biosynthesis, BioC-BioH pathway, malonyl-ACP => pimeloyl-ACP (module M00572, complete in this genome):
1) Malonyl-[acyl-carrier protein] => Malonyl-[acp] methyl ester. S-Adenosyl-L-methionine + Malonyl-[acyl-carrier protein] <=> S-Adenosyl-L-homocysteine + Malonyl-[acp] methyl ester (R09543, EC 2.1.1.197). Catalysed by malonyl-CoA O-methyltransferase: bioC (OS670_15105).
2) Malonyl-[acp] methyl ester => 3-Ketoglutaryl-[acp] methyl ester. Malonyl-[acp] methyl ester + Malonyl-[acyl-carrier protein] <=> 3-Ketoglutaryl-[acp] methyl ester + CO2 + Acyl-carrier protein (R10115, EC 2.3.1.179, 2.3.1.41). Catalysed by 3-oxoacyl-[acyl-carrier-protein] synthase I: fabB (OS670_04330), OS670_09860, OS670_14280; 3-oxoacyl-[acyl-carrier-protein] synthase II: OS670_09875, fabF (OS670_19430).
3) 3-Ketoglutaryl-[acp] methyl ester => 3-Hydroxyglutaryl-[acp] methyl ester. 3-Ketoglutaryl-[acp] methyl ester + NADPH + H+ <=> 3-Hydroxyglutaryl-[acp] methyl ester + NADP+ (R10116, EC 1.1.1.100). Catalysed by 3-oxoacyl-[acyl-carrier protein] reductase: OS670_00445, fabG (OS670_09870), OS670_18000, fabG (OS670_19420).
4) 3-Hydroxyglutaryl-[acp] methyl ester => Enoylglutaryl-[acp] methyl ester. 3-Hydroxyglutaryl-[acp] methyl ester <=> Enoylglutaryl-[acp] methyl ester + H2O (R10117, EC 4.2.1.59). Catalysed by 3-hydroxyacyl-[acyl-carrier-protein] dehydratase: fabZ (OS670_18595).
5) Enoylglutaryl-[acp] methyl ester => Glutaryl-[acp] methyl ester. Enoylglutaryl-[acp] methyl ester + NADPH + H+ <=> Glutaryl-[acp] methyl ester + NADP+ (R10118, EC 1.3.1.10). Catalysed by enoyl-[acyl-carrier protein] reductase I: fabI (OS670_03400).
6) Glutaryl-[acp] methyl ester => 3-Ketopimeloyl-[acp] methyl ester. Glutaryl-[acp] methyl ester + Malonyl-[acyl-carrier protein] <=> 3-Ketopimeloyl-[acp] methyl ester + CO2 + Acyl-carrier protein (R10119, EC 2.3.1.179, 2.3.1.41). Catalysed by 3-oxoacyl-[acyl-carrier-protein] synthase I: fabB, OS670_09860, OS670_14280; 3-oxoacyl-[acyl-carrier-protein] synthase II: OS670_09875, fabF.
7) 3-Ketopimeloyl-[acp] methyl ester => 3-Hydroxypimeloyl-[acp] methyl ester. 3-Ketopimeloyl-[acp] methyl ester + NADPH + H+ <=> 3-Hydroxypimeloyl-[acp] methyl ester + NADP+ (R10120, EC 1.1.1.100). Catalysed by 3-oxoacyl-[acyl-carrier protein] reductase: OS670_00445, fabG, OS670_18000.
8) 3-Hydroxypimeloyl-[acp] methyl ester => Enoylpimeloyl-[acp] methyl ester. 3-Hydroxypimeloyl-[acp] methyl ester <=> Enoylpimeloyl-[acp] methyl ester + H2O (R10121, EC 4.2.1.59). Catalysed by 3-hydroxyacyl-[acyl-carrier-protein] dehydratase: fabZ.
9) Enoylpimeloyl-[acp] methyl ester => Pimeloyl-[acyl-carrier protein] methyl ester. Enoylpimeloyl-[acp] methyl ester + NADPH + H+ <=> Pimeloyl-[acyl-carrier protein] methyl ester + NADP+ (R10122, EC 1.3.1.10). Catalysed by enoyl-[acyl-carrier protein] reductase I: fabI.
10) Pimeloyl-[acyl-carrier protein] methyl ester => Pimeloyl-[acyl-carrier protein]. Pimeloyl-[acyl-carrier protein] methyl ester + H2O <=> Pimeloyl-[acyl-carrier protein] + Methanol (R09725, EC 3.1.1.85). Catalysed by pimeloyl-[acyl-carrier protein] methyl ester esterase: OS670_15100.

Biotin biosynthesis, pimeloyl-ACP/CoA => biotin (module M00123, complete in this genome):
1) Pimeloyl-[acyl-carrier protein] => 8-Amino-7-oxononanoate. Pimeloyl-[acyl-carrier protein] + L-Alanine <=> 8-Amino-7-oxononanoate + Acyl-carrier protein + CO2 (R10124, EC 2.3.1.47). Catalysed by 8-amino-7-oxononanoate synthase: bioF (OS670_15095).
2) New starting compound: Pimeloyl-CoA => 8-Amino-7-oxononanoate. Pimeloyl-CoA + L-Alanine <=> 8-Amino-7-oxononanoate + CoA + CO2 (R03210, EC 2.3.1.47). Catalysed by 8-amino-7-oxononanoate synthase: bioF.
3) 8-Amino-7-oxononanoate => 7,8-Diaminononanoate. S-Adenosyl-L-methionine + 8-Amino-7-oxononanoate <=> S-Adenosyl-4-methylthio-2-oxobutanoate + 7,8-Diaminononanoate (R03231, EC 2.6.1.62). Catalysed by adenosylmethionine---8-amino-7-oxononanoate aminotransferase: OS670_10905.
4) 7,8-Diaminononanoate => Dethiobiotin. ATP + 7,8-Diaminononanoate + CO2 <=> ADP + Orthophosphate + Dethiobiotin (R03182, EC 6.3.3.3). Catalysed by dethiobiotin synthetase: bioD (OS670_15110).
5) Dethiobiotin => Biotin. Dethiobiotin + Sulfur donor + 2 S-Adenosyl-L-methionine + 2 e- + 2 H+ <=> Biotin + 2 L-Methionine + 2 5'-Deoxyadenosine (R01078, EC 2.8.1.6). Catalysed by biotin synthase: bioB (OS670_15090).

Further reactions:
  8-Amino-7-(carboxyamino)nonanoate => Dethiobiotin. 8-Amino-7-(carboxyamino)nonanoate + ATP <=> Dethiobiotin + ADP + Orthophosphate (R12934, EC 6.3.3.3). Catalysed by dethiobiotin synthetase: bioD.
  Biotin => Biotinyl-5'-AMP. ATP + Biotin <=> Diphosphate + Biotinyl-5'-AMP (R01074, EC 6.3.4.15). Catalysed by BirA family transcriptional regulator, biotin operon repressor / biotin---[acetyl-CoA-carboxylase] ligase: birA (OS670_15375).
  Biotinyl-5'-AMP => Holo-[carboxylase]. Biotinyl-5'-AMP + Apo-[carboxylase] <=> AMP + Holo-[carboxylase] (R05145, EC 6.3.4.15). Catalysed by BirA family transcriptional regulator, biotin operon repressor / biotin---[acetyl-CoA-carboxylase] ligase: birA.

Modules complete in this genome:
  Biotin biosynthesis, pimeloyl-ACP/CoA => biotin (M00123)
  Pimeloyl-ACP biosynthesis, BioC-BioH pathway, malonyl-ACP => pimeloyl-ACP (M00572)
